Organism: Homo sapiens

Predicted complexes listed under this subunit:
- TBC1D25, [this subunit] [hu.MAP2]
- FANK1, [this subunit], ATG4B [hu.MAP3]
- TBC1D25, NSMAF, [this subunit] [hu.MAP2]
- GYG2, STBD1, EPM2A, [this subunit] [hu.MAP]
- EPM2A, GYG2, STBD1, [this subunit] [hu.MAP]
- MID1, GYG2, STBD1, EPM2A, [this subunit], PPP1R3C [hu.MAP]
- EPM2A, MID1, GYG2, STBD1, [this subunit], PPP1R3C [hu.MAP]
- GYG2, STBD1, EPM2A, PPP1R3D, PYGL, PYGB, GYS1, AGL, GYG1, GYS2, GBE1, PPP1R3F, PPP1R3B, [this subunit], PPP1R3C [hu.MAP3]
- EPM2A, GYG2, STBD1, PPP1R3D, PYGL, PYGB, GYS1, AGL, GYG1, GYS2, GBE1, PPP1R3F, PPP1R3B, [this subunit], PPP1R3C [hu.MAP3]

Subunit: GABARAPL1